A KEGG organism pathway
Organism: Desulfobulbus oligotrophicus (Prokaryotes > Bacteria > Thermodesulfobacteriota > Desulfobulbus)
Derived from the reference map by orthology, which does not show that the pathway is active here.

Reactions
Acetyl-CoA <=> Acetoacetyl-CoA. 2 Acetyl-CoA <=> CoA + Acetoacetyl-CoA (R00238, EC 2.3.1.9). Catalysed by acetyl-CoA C-acetyltransferase: HP555_06870, HP555_10140.
(S)-3-Hydroxy-3-methylglutaryl-CoA => Acetoacetate + Acetyl-CoA. (S)-3-Hydroxy-3-methylglutaryl-CoA <=> Acetyl-CoA + Acetoacetate (R01360, EC 4.1.3.4). Catalysed by hydroxymethylglutaryl-CoA lyase: HP555_00840.
Succinate semialdehyde => Succinate. Succinate semialdehyde + NAD+ + H2O <=> Succinate + NADH + H+ (R00713, EC 1.2.1.16). Catalysed by succinate-semialdehyde dehydrogenase / glutarate-semialdehyde dehydrogenase: HP555_04365, HP555_08230.
Succinate semialdehyde => Succinate. Succinate semialdehyde + NADP+ + H2O <=> Succinate + NADPH + H+ (R00714, EC 1.2.1.16, 1.2.1.79). Catalysed by succinate-semialdehyde dehydrogenase / glutarate-semialdehyde dehydrogenase: HP555_04365, HP555_08230.
Succinate <=> Fumarate. Quinone + Succinate <=> Hydroquinone + Fumarate (R02164, EC 1.3.5.1). Catalysed by succinate dehydrogenase flavoprotein subunit: HP555_13765; succinate dehydrogenase iron-sulfur subunit: HP555_13770; succinate dehydrogenase cytochrome b subunit: HP555_13760.
Pyruvate => (S)-2-Acetolactate. (S)-2-Acetolactate + CO2 <=> 2 Pyruvate (R00226, EC 2.2.1.6). Catalysed by acetolactate synthase I/II/III large subunit: ilvB (HP555_00410); acetolactate synthase I/III small subunit: ilvN (HP555_00415).
Pyruvate => Acetyl-CoA. 2 Reduced ferredoxin + Acetyl-CoA + CO2 + 2 H+ <=> 2 Oxidized ferredoxin + Pyruvate + CoA (R01196, EC 1.2.7.1, 1.2.7.11). Catalysed by 2-oxoglutarate/2-oxoacid ferredoxin oxidoreductase subunit alpha: HP555_01025, HP555_08855; 2-oxoglutarate/2-oxoacid ferredoxin oxidoreductase subunit beta: HP555_01020, HP555_08860; pyruvate-ferredoxin/flavodoxin oxidoreductase: nifJ (HP555_00480).
Butanoyl-CoA => Crotonoyl-CoA. Butanoyl-CoA + FAD <=> FADH2 + Crotonoyl-CoA (R01175, EC 1.3.8.1). Catalysed by butyryl-CoA dehydrogenase: HP555_06885.
Crotonoyl-CoA <=> (S)-3-Hydroxybutanoyl-CoA. (S)-3-Hydroxybutanoyl-CoA <=> Crotonoyl-CoA + H2O (R03026, EC 4.2.1.150). Catalysed by short-chain-enoyl-CoA hydratase: HP555_06865, HP555_10135.
(S)-3-Hydroxybutanoyl-CoA <=> Acetoacetyl-CoA. (S)-3-Hydroxybutanoyl-CoA + NADP+ <=> Acetoacetyl-CoA + NADPH + H+ (R01976, EC 1.1.1.157). Catalysed by 3-hydroxybutyryl-CoA dehydrogenase: HP555_06875.
2-Hydroxyglutarate <=> 2-Hydroxyglutaryl-CoA. Acetyl-CoA + 2-Hydroxyglutarate <=> Acetate + 2-Hydroxyglutaryl-CoA (R04000, EC 2.8.3.12). Catalysed by glutaconate CoA-transferase, subunit A: HP555_09565, HP555_10155; glutaconate CoA-transferase, subunit B: HP555_09570, HP555_10160.

This pathway is Butanoate metabolism - Desulfobulbus oligotrophicus.
KEGG pathway dog00650
Class: Metabolism > Carbohydrate metabolism
